Organism: Sphingopyxis indica. Proteins placed by automatic annotation (unreviewed entries).

Member: enoyl-[acyl-carrier-protein] reductase (NADH) (EC 1.3.1.9). Genes: SAMN06295955_1072 (A0A239I3M1), SAMN06295955_12217 (A0A239LEI3)
  a 2,3-saturated acyl-[ACP] + NAD(+) = a (2E)-enoyl-[ACP] + NADH + H(+) [RHEA:10240]
Member: beta-ketoacyl-[acyl-carrier-protein] synthase III (EC 2.3.1.180). Genes: fabH (SAMN06295955_11632, A0A239KSE5)
  malonyl-[ACP] + acetyl-CoA + H(+) = 3-oxobutanoyl-[ACP] + CO2 + CoA [RHEA:12080]
Member: 3-oxoacyl-[acyl-carrier-protein] reductase (EC 1.1.1.100). Genes: SAMN06295955_102312 (A0A239FYJ8)
  a (3R)-hydroxyacyl-[ACP] + NADP(+) = a 3-oxoacyl-[ACP] + NADPH + H(+) [RHEA:17397]
Member: beta-ketoacyl-[acyl-carrier-protein] synthase I (EC 2.3.1.41); beta-ketoacyl-[acyl-carrier-protein] synthase II (EC 2.3.1.179). Genes: SAMN06295955_105107 (A0A239HDG7)
  a fatty acyl-[ACP] + malonyl-[ACP] + H(+) = a 3-oxoacyl-[ACP] + holo-[ACP] + CO2 [RHEA:22836]
  (9Z)-hexadecenoyl-[ACP] + malonyl-[ACP] + H(+) = 3-oxo-(11Z)-octadecenoyl-[ACP] + holo-[ACP] + CO2 [RHEA:55040]
Other members. Genes: SAMN06295955_10192 (A0A239D4Z3), acpP (SAMN06295955_105108, A0A239HDJ5)

Pathway: fatty acid biosynthesis (lipid metabolism) in Sphingopyxis indica.
